Tetrahydrofolate interconversion in Streptomyces cupreus

Class: One-carbon metabolism. Proteins placed by automatic annotation (unreviewed entries).

Member: glycine hydroxymethyltransferase (EC 2.1.2.1). Genes: glyA (H4N64_26735, A0A7X1JBE4), glyA (H4N64_07175, A0A7X1MA99)
  (6R)-5,10-methylene-5,6,7,8-tetrahydrofolate + glycine + H2O = (6S)-5,6,7,8-tetrahydrofolate + L-serine [RHEA:15481]
Member: methylenetetrahydrofolate reductase (NADH) (EC 1.5.1.54); methylenetetrahydrofolate reductase [NAD(P)H] (EC 1.5.1.20). Genes: metF (H4N64_23415, A0A7X1J5E2)
  (6S)-5-methyl-5,6,7,8-tetrahydrofolate + NAD(+) = (6R)-5,10-methylene-5,6,7,8-tetrahydrofolate + NADH + H(+) [RHEA:19821]
Member: methylenetetrahydrofolate dehydrogenase (NADP(+)) (EC 1.5.1.5); methenyltetrahydrofolate cyclohydrolase (EC 3.5.4.9). Genes: folD (H4N64_13480, A0A7X1M9F7)
  (6R)-5,10-methylene-5,6,7,8-tetrahydrofolate + NADP(+) = (6R)-5,10-methenyltetrahydrofolate + NADPH [RHEA:22812]
  (6R)-5,10-methenyltetrahydrofolate + H2O = (6R)-10-formyltetrahydrofolate + H(+) [RHEA:23700]
Member: methenyltetrahydrofolate cyclohydrolase (EC 3.5.4.9); methylenetetrahydrofolate dehydrogenase (NADP(+)) (EC 1.5.1.5). Genes: folD (H4N64_07080, A0A7X1M874)
  (6R)-5,10-methenyltetrahydrofolate + H2O = (6R)-10-formyltetrahydrofolate + H(+) [RHEA:23700]
  (6R)-5,10-methylene-5,6,7,8-tetrahydrofolate + NADP(+) = (6R)-5,10-methenyltetrahydrofolate + NADPH [RHEA:22812]
